Organism: Lates calcarifer. Proteins placed by automatic annotation (unreviewed entries).

Other members. Genes: prps1b (A0A4W6E491)

Pathway: 5-phospho-alpha-D-ribose 1-diphosphate biosynthesis (metabolic intermediate biosynthesis) in Lates calcarifer.
